Organism: Halopseudomonas yangmingensis. Proteins placed by automatic annotation (unreviewed entries).

Sub-pathway: glutaryl-CoA from L-lysine
Step 6 of 6: dihydrolipoyllysine-residue succinyltransferase (EC 2.3.1.61). Genes: SAMN05216217_11310 (A0A1I4T5C7)
  N(6)-[(R)-dihydrolipoyl]-L-lysyl-[protein] + succinyl-CoA = N(6)-[(R)-S(8)-succinyldihydrolipoyl]-L-lysyl-[protein] + CoA [RHEA:15213]

Pathway: L-lysine degradation via saccharopine pathway (amino-acid degradation) in Halopseudomonas yangmingensis.
